Organism: Triticum turgidum
Source: MapMan bin assignment (PLAZA 5.0)

Salvage phytyl-diphosphate (1):
TRITD3Bv1G167620

Isochorismate synthase (2):
TRITD5Av1G137650, TRITD5Bv1G115590

Multifunctional protein (2):
TRITD6Av1G127260, TRITD6Bv1G093070

2-succinylbenzoate:CoA ligase (2):
TRITD7Av1G160860, TRITD7Bv1G119100

1,4-dihydroxy-2-naphthoyl-CoA synthase (2):
TRITD3Bv1G140100, TRITD3Av1G161360

1,4-dihydroxy-2-naphthoyl-CoA thioesterase (8):
TRITD1Av1G029870, TRITD1Bv1G038810, TRITD3Av1G020130, TRITD3Bv1G023750, TRITD4Av1G198240, TRITD4Av1G198300, TRITD4Av1G198310, TRITD5Av1G000110

1,4-dihydroxy-2-naphtoate-phytyltransferase (5):
TRITD4Bv1G142800, TRITD3Av1G277410, TRITD4Av1G229230, TRITD4Bv1G176480, TRITD4Av1G048250

2-phytyl-1,4-naphthoquinone methyltransferase (1):
MENG

MapMan bin: Coenzyme metabolism > phylloquinone biosynthesis
Identifier: 7.14
Parent bin: Coenzyme metabolism
Child terms with annotated genes: Coenzyme metabolism > phylloquinone biosynthesis > salvage phytyl-diphosphate biosynthesis (1); Coenzyme metabolism > phylloquinone biosynthesis > isochorismate synthase (ICS) (2); Coenzyme metabolism > phylloquinone biosynthesis > multifunctional phylloquinone biosynthesis protein (PHYLLO) (2); Coenzyme metabolism > phylloquinone biosynthesis > 2-succinylbenzoate:CoA ligase (MenE) (2); Coenzyme metabolism > phylloquinone biosynthesis > 1,4-dihydroxy-2-naphthoyl-CoA synthase (MenB/DHNS) (2); Coenzyme metabolism > phylloquinone biosynthesis > 1,4-dihydroxy-2-naphthoyl-CoA thioesterase (MenH/DHNAT) (8); Coenzyme metabolism > phylloquinone biosynthesis > 1,4-dihydroxy-2-naphtoate-phytyltransferase (MenA/ABC4) (5); Coenzyme metabolism > phylloquinone biosynthesis > 2-phytyl-1,4-naphthoquinone methyltransferase (MenG) (1)
